Organism: Centipeda infelix ATCC 43532. Proteins placed by automatic annotation (unreviewed entries).

Sub-pathway: 7,8-dihydroneopterin triphosphate from GTP
Step 1 of 1: GTP cyclohydrolase I (EC 3.5.4.16). Genes: folE (HMPREF9334_01999, G5GRW8), folE2 (HMPREF9334_02109, G5GS77)
  GTP + H2O = 7,8-dihydroneopterin 3'-triphosphate + formate + H(+) [RHEA:17473]

Pathway: 7,8-dihydroneopterin triphosphate biosynthesis (cofactor biosynthesis) in Centipeda infelix ATCC 43532.
